One subsystem of EMBL GEMs Tenuibacillus multivorans CGMCC 1 3442, a genome-scale metabolic model of Tenuibacillus multivorans CGMCC 1 3442: 18 reactions and 22 genes.
The model file names no subsystems; reactions are grouped by the subsystem or pathway that their identifiers have in BiGG, VMH, KEGG or MetaCyc, so a group may be only a fragment of its pathway.

reaction | equation | compartment | EC | gene rule | PMID
Alcohol dehydrogenase (ethanol, NADP) | Ethanol + Nicotinamide adenine dinucleotide phosphate ⇌ Acetaldehyde + H+ + Nicotinamide adenine dinucleotide phosphate - reduced | cytosol | 1.1.1.1, 1.1.1.184, 1.1.1.2 | WP_093857216.1 or WP_093857875.1 | -
Enolase | D-Glycerate 2-phosphate ⇌ H2O + Phosphoenolpyruvate | cytosol | 4.2.1.11 | WP_093857242.1 | -
Pyruvate kinase | ADP + H+ + Phosphoenolpyruvate → ATP + Pyruvate | cytosol | 2.7.1.40 | WP_093856301.1 | -
Pyruvate dehydrogenase | Coenzyme A + Nicotinamide adenine dinucleotide + Pyruvate → Acetyl-CoA + CO2 + Nicotinamide adenine dinucleotide - reduced | cytosol | 2.3.1.12 | (WP_093855815.1 and WP_093855816.1 and WP_093855817.1) or (WP_093855815.1 and WP_093855816.1 and WP_093855817.1 and WP_093855992.1) | -
Glycine-cleavage complex | Nicotinamide adenine dinucleotide + Dihydrolipolprotein → H+ + Nicotinamide adenine dinucleotide - reduced + Lipoylprotein | cytosol | 1.8.1.4 | WP_093855815.1 | -
Phosphoglycerate mutase | D-Glycerate 2-phosphate ⇌ 3-Phospho-D-glycerate | cytosol | 5.4.2.12 | WP_093856912.1 or WP_093857154.1 or WP_093857243.1 | -
Fructose-bisphosphate aldolase | D-Fructose 1,6-bisphosphate ⇌ Dihydroxyacetone phosphate + Glyceraldehyde 3-phosphate | cytosol | 4.1.2.13 | WP_093855459.1 | -
Triose-phosphate isomerase | Dihydroxyacetone phosphate ⇌ Glyceraldehyde 3-phosphate | cytosol | 5.3.1.1 | WP_093857244.1 | -
Glyceraldehyde-3-phosphate dehydrogenase | Glyceraldehyde 3-phosphate + Nicotinamide adenine dinucleotide + Phosphate ⇌ 3-Phospho-D-glyceroyl phosphate + H+ + Nicotinamide adenine dinucleotide - reduced | cytosol | 1.2.1.59 | WP_093857246.1 | -
Glyceraldehyde-3-phosphate dehydrogenase (NAD(P)+) (phosphorylating) | 3-Phospho-D-glyceroyl phosphate + H+ + Nicotinamide adenine dinucleotide phosphate - reduced → Glyceraldehyde 3-phosphate + Nicotinamide adenine dinucleotide phosphate + Phosphate | cytosol | 1.2.1.59 | WP_093856286.1 | -
Fructose-bisphosphatase | D-Fructose 1,6-bisphosphate + H2O → D-Fructose 6-phosphate + Phosphate | cytosol | 3.1.3.11 | WP_093855462.1 | -
Phosphofructokinase | ATP + D-Fructose 6-phosphate → ADP + D-Fructose 1,6-bisphosphate + H+ | cytosol | 2.7.1.11 | WP_093856302.1 | -
Glucose-6-phosphate isomerase | D-Glucose 6-phosphate ⇌ D-Fructose 6-phosphate | cytosol | 5.3.1.9 | WP_093855198.1 | -
Glucose-6-phosphate phosphatase | D-Glucose 6-phosphate + H2O → D-Glucose + Phosphate | cytosol | 3.1.3.9 | WP_093857385.1 | -
Hexokinase (D-glucose:ATP) | ATP + D-Glucose → ADP + D-Glucose 6-phosphate + H+ | cytosol | 2.7.1.2 | WP_093855551.1 or WP_093856787.1 | -
Glycogen phosphorylase | Glycogen + Phosphate → D-Glucose 1-phosphate | cytosol | - | - | -
Glucose-1-phosphate adenylyltransferase | ATP + D-Glucose 1-phosphate + H+ → ADPglucose + Diphosphate | cytosol | 2.7.7.27 | - | -
Glycogen synthase (ADPGlc) | ADPglucose → ADP + Glycogen + H+ | cytosol | 2.4.1.21 | WP_093857175.1 | -

Genes: WP_093857216.1, WP_093857875.1, WP_093857242.1, WP_093855459.1, WP_093855462.1, WP_093857385.1, WP_093857246.1, WP_093856286.1, WP_093855815.1, WP_093857175.1, WP_093855551.1, WP_093856787.1, WP_093855816.1, WP_093855817.1, WP_093855992.1, WP_093856302.1, WP_093855198.1, WP_093856912.1, WP_093857154.1, WP_093857243.1, WP_093856301.1, WP_093857244.1

Subsystem: Glycolysis / Gluconeogenesis